A KEGG organism pathway
Organism: Bergeyella cardium (Prokaryotes > Bacteria > Bacteroidota > Bergeyella)
Genes are placed on KEGG's reference pathway by orthology. The organism may not use every step.

Reaction sequence 1 (genes listed for only part of it)
1. Chorismate <=> Isochorismate (R01717, EC 5.4.4.2). Catalysed by isochorismate synthase: DBX24_08665.
2. Isochorismate => 2-Succinyl-5-enolpyruvyl-6-hydroxy-3-cyclohexene-1-carboxylate. Isochorismate + 2-Oxoglutarate <=> 2-Succinyl-5-enolpyruvyl-6-hydroxy-3-cyclohexene-1-carboxylate + CO2 (R08165, EC 2.2.1.9). Catalysed by 2-succinyl-5-enolpyruvyl-6-hydroxy-3-cyclohexene-1-carboxylate synthase: menD (DBX24_06345).
3. 2-Succinyl-5-enolpyruvyl-6-hydroxy-3-cyclohexene-1-carboxylate => (1R,6R)-6-Hydroxy-2-succinylcyclohexa-2,4-diene-1-carboxylate. Reaction R08166. No gene is listed for this step.
4. (1R,6R)-6-Hydroxy-2-succinylcyclohexa-2,4-diene-1-carboxylate => 2-Succinylbenzoate. 2-Succinylbenzoate + H2O <=> (1R,6R)-6-Hydroxy-2-succinylcyclohexa-2,4-diene-1-carboxylate (R04031, EC 4.2.1.113). Catalysed by o-succinylbenzoate synthase: DBX24_06065.
5. 2-Succinylbenzoate => 2-Succinylbenzoyl-CoA. ATP + 2-Succinylbenzoate + CoA <=> AMP + Diphosphate + 2-Succinylbenzoyl-CoA (R04030, EC 6.2.1.26). Catalysed by o-succinylbenzoate---CoA ligase: DBX24_05925.
6. 2-Succinylbenzoyl-CoA <=> 1,4-Dihydroxy-2-naphthoyl-CoA. 2-Succinylbenzoyl-CoA <=> 1,4-Dihydroxy-2-naphthoyl-CoA + H2O (R07263, EC 4.1.3.36). Catalysed by naphthoate synthase: DBX24_07485.
7. 1,4-Dihydroxy-2-naphthoyl-CoA => 1,4-Dihydroxy-2-naphthoate. 1,4-Dihydroxy-2-naphthoyl-CoA + H2O <=> 1,4-Dihydroxy-2-naphthoate + CoA (R07262, EC 3.1.2.28). Catalysed by 1,4-dihydroxy-2-naphthoyl-CoA hydrolase: DBX24_08660.
8. 1,4-Dihydroxy-2-naphthoate + all-trans-Polyprenyl diphosphate => Demethylmenaquinol. all-trans-Polyprenyl diphosphate + 1,4-Dihydroxy-2-naphthoate <=> Demethylmenaquinol + Diphosphate + CO2 (R10757, EC 2.5.1.74). Catalysed by 1,4-dihydroxy-2-naphthoate polyprenyltransferase: menA (DBX24_07035).
9. Demethylmenaquinol => Menaquinol. Demethylmenaquinol + S-Adenosyl-L-methionine <=> Menaquinol + S-Adenosyl-L-homocysteine (R09736, EC 2.1.1.163). Catalysed by demethylmenaquinone methyltransferase / 2-methoxy-6-polyprenyl-1,4-benzoquinol methylase: ubiE (DBX24_08610).

Further reactions
2-Methoxy-6-all-trans-polyprenyl-1,4-benzoquinol => 5-Methoxy-2-methyl-3-(all-trans-polyprenyl)benzene-1,4-diol. S-Adenosyl-L-methionine + 2-Methoxy-6-all-trans-polyprenyl-1,4-benzoquinol <=> S-Adenosyl-L-homocysteine + 5-Methoxy-2-methyl-3-(all-trans-polyprenyl)benzene-1,4-diol (R09737, EC 2.1.1.201). Catalysed by demethylmenaquinone methyltransferase / 2-methoxy-6-polyprenyl-1,4-benzoquinol methylase: ubiE.
2-Polyprenyl-6-methoxy-1,4-benzoquinone + S-Adenosyl-L-methionine <=> 2-Polyprenyl-3-methyl-6-methoxy-1,4-benzoquinone + S-Adenosyl-L-homocysteine (R08774). Catalysed by demethylmenaquinone methyltransferase / 2-methoxy-6-polyprenyl-1,4-benzoquinol methylase: ubiE.

Compounds on the reference map, across all species
L-Tyrosine; 4-Hydroxybenzoate; p-Coumaroyl-CoA; Chorismate; Geranyl diphosphate; Geranylgeranyl diphosphate; Ubiquinol; Ubiquinone; trans-Cinnamate; Homogentisate; 4-Coumarate; Menaquinone; Isochorismate; 3-(4-Hydroxyphenyl)pyruvate; Phylloquinone; alpha-Tocopherol; gamma-Tocopherol; 2-Succinylbenzoate; 4-Hydroxybenzoyl-CoA; 2-Succinylbenzoyl-CoA; Phylloquinol; 1,4-Dihydroxy-2-naphthoate; (R)-3-(4-Hydroxyphenyl)lactate; 4-(beta-D-Glucosyloxy)benzoate; all-trans-Nonaprenyl diphosphate; Phytyl diphosphate; 2-Polyprenylphenol; (1R,6R)-6-Hydroxy-2-succinylcyclohexa-2,4-diene-1-carboxylate; Menaquinol; all-trans-Polyprenyl diphosphate; 4-Hydroxy-3-polyprenylbenzoate; Vitamin K1 epoxide; Spirodilactone; Geranylhydroquinone; 2-Phytyl-1,4-naphthoquinone; delta-Tocopherol; beta-Tocopherol; alpha-Tocotrienol; beta-Tocotrienol; gamma-Tocotrienol; delta-Tocotrienol; 1,4-Dihydroxy-2-naphthoyl-CoA; 2-Methyl-6-phytylquinol; 2,3-Dimethyl-5-phytylquinol; 2-Succinyl-5-enolpyruvyl-6-hydroxy-3-cyclohexene-1-carboxylate; Plastoquinol-9; Futalosine; Dehypoxanthine futalosine; Cyclic dehypoxanthine futalosine; 1,4-Dihydroxy-6-naphthoate; Shikonin; 2-Polyprenyl-6-hydroxyphenol; 2-Polyprenyl-6-methoxyphenol; 3,4-Dihydroxy-5-polyprenylbenzoate; 3-Methoxy-4-hydroxy-5-polyprenylbenzoate; 2-Polyprenyl-3-methyl-6-methoxy-1,4-benzoquinone; 2-Polyprenyl-3-methyl-5-hydroxy-6-methoxy-1,4-benzoquinone; 2-Methyl-6-solanyl-1,4-benzoquinol; Geranyl-hydroxybenzoate; 3''-Hydroxy-geranylhydroquinone; Deoxyshikonin; Dihydroechinofuran; Dihydroshikonofuran; Demethylmenaquinol; 2-Methoxy-6-all-trans-polyprenyl-1,4-benzoquinol; 5-Methoxy-2-methyl-3-(all-trans-polyprenyl)benzene-1,4-diol; 2,3-Epoxymenaquinone; 6-Geranylgeranyl-2-methylbenzene-1,4-diol; 6-Geranylgeranyl-2,3-dimethylbenzene-1,4-diol; 3-[(1-Carboxyvinyl)oxy]benzoate; 6-Amino-6-deoxyfutalosine; Demethylphylloquinol; 3-Demethylubiquinol; 2-Carboxy-1,4-naphthoquinone

This pathway is Ubiquinone and other terpenoid-quinone biosynthesis - Bergeyella cardium.
KEGG pathway bcad00130
Class: Metabolism > Metabolism of cofactors and vitamins

Ubiquinone (UQ), also called coenzyme Q, and plastoquinone (PQ) are electron carriers in oxidative phosphorylation and photosynthesis, respectively. The quinoid nucleus of ubiquinone is derived from the shikimate pathway; 4-hydroxybenzoate is directly formed from chorismate in bacteria, while it can be formed from either chorismate or tyrosine in yeast. The following biosynthesis of terpenoid moiety involves reactions of prenylation, decarboxylation, and three hydroxylations alternating with three methylations. The order of these reactions are somewhat different between bacteria and yeast. Phylloquinone (vitamin K1), menaquinone (vitamin K2), and tocopherol (vitamin E) are fat-soluble vitamins. Phylloquinone is a compound present in all photosynthetic plants serving as a cofactor for photosystem I-mediated electron transport. Menaquinone is an obligatory component of the electron-transfer pathway in bacteria.

Related pathways
Oxidative phosphorylation; Phenylalanine, tyrosine and tryptophan biosynthesis; Terpenoid backbone biosynthesis
